Mismatch repair - Fusarium poae
KEGG pathway fpoa03430
Organism: Fusarium poae (Eukaryotes > Fungi > Ascomycetes > Sordariomycetes)
Derived from the reference map by orthology, which does not show that the pathway is active here.
Class: Genetic Information Processing > Replication and repair

## Genes
FPOAC1_004505: hypothetical protein [K03657; EC 5.6.2.4]
FPOAC1_002041: hypothetical protein [K10858]
FPOAC1_011916: hypothetical protein [K08734]
FPOAC1_011344: hypothetical protein [K08737]
MSH2 (FPOAC1_009325): MutS-like protein [K08735]
MSH3 (FPOAC1_010878): Mismatch repair protein msh3 [K08736]
FPOAC1_001735: hypothetical protein [K08739]
FPOAC1_000338: hypothetical protein [K10754]
RFC2 (FPOAC1_001298): Subunit of heteropentameric Replication factor C (RF-C) [K10755]
RFC4 (FPOAC1_010975): replication factor C subunit 4 [K10755]
FPOAC1_000340: hypothetical protein [K10756]
FPOAC1_008992: hypothetical protein [K10756]
PCN1 (FPOAC1_001140): DNA polymerase delta processivity factor [K04802]
FPOAC1_010803: hypothetical protein [K10746; EC 3.1.-.-]
FPOAC1_003207: hypothetical protein [K07466]
FPOAC1_011920: hypothetical protein [K10739]
POL3 (FPOAC1_010950): DNA-directed DNA polymerase delta [K02327; EC 2.7.7.7]
FPOAC1_010939: hypothetical protein [K02328]
FPOAC1_006714: hypothetical protein [K03504]
FPOAC1_008997: hypothetical protein [K03505]
FPOAC1_008214: hypothetical protein [K10747; EC 6.5.1.1, 6.5.1.6, 6.5.1.7]
